Organism: Arcticibacter svalbardensis MN12-7. Proteins placed by automatic annotation (unreviewed entries).

Sub-pathway: (S)-malate from fumarate
Step 1 of 1: fumarate hydratase (EC 4.2.1.2). Genes: fumC (ADIARSV_2383, R9GZH1)
  (S)-malate = fumarate + H2O [RHEA:12460]

Sub-pathway: isocitrate from oxaloacetate
Step 1 of 2: citrate synthase (unknown stereospecificity) (EC 2.3.3.16); citrate (Si)-synthase (EC 2.3.3.1). Genes: ADIARSV_1867 (R9GTE9)
  oxaloacetate + acetyl-CoA + H2O = citrate + CoA + H(+) [RHEA:16845]
Step 2 of 2: aconitate hydratase (EC 4.2.1.3). Genes: ADIARSV_1594 (R9GTS5)
  citrate = D-threo-isocitrate [RHEA:10336]

Sub-pathway: succinate from succinyl-CoA (ligase route)
Step 1 of 1: succinate--CoA ligase (ADP-forming) (EC 6.2.1.5); succinate--CoA ligase (GDP-forming) (EC 6.2.1.4). Genes: sucD (ADIARSV_1593, R9GUB0)
  succinate + ATP + CoA = succinyl-CoA + ADP + phosphate [RHEA:17661]
  GTP + succinate + CoA = succinyl-CoA + GDP + phosphate [RHEA:22120]

Pathway: tricarboxylic acid cycle (carbohydrate metabolism) in Arcticibacter svalbardensis MN12-7.
